Organism: Myroides phaeus. Proteins placed by automatic annotation (unreviewed entries).

Sub-pathway: glycine from L-serine
Step 1 of 1: glycine hydroxymethyltransferase (EC 2.1.2.1). Genes: glyA (SAMN05421818_1111, A0A1G8EHK9)
  (6R)-5,10-methylene-5,6,7,8-tetrahydrofolate + glycine + H2O = (6S)-5,6,7,8-tetrahydrofolate + L-serine [RHEA:15481]

Pathway: glycine biosynthesis (amino-acid biosynthesis) in Myroides phaeus.
